Regulon: Carubv10006445m.g targets
Species: Capsella rubella
Database: PlantRegMap
Method: promoter scan with the factor's binding motif, no further support

Genes with the motif in their promoter (368):
Carubv10027752m.g, Carubv10024407m.g, Carubv10000233m.g, Carubv10021992m.g, Carubv10001504m.g, Carubv10023965m.g, Carubv10019406m.g, Carubv10004387m.g, Carubv10012311m.g, Carubv10005173m.g, Carubv10018638m.g, Carubv10009742m.g, Carubv10008271m.g, Carubv10024958m.g, Carubv10009190m.g, Carubv10004207m.g, Carubv10019734m.g, Carubv10026733m.g, Carubv10011704m.g, Carubv10003603m.g, Carubv10014584m.g, Carubv10005525m.g, Carubv10025385m.g, Carubv10001472m.g, Carubv10025883m.g,
Carubv10015042m.g, Carubv10011127m.g, Carubv10007498m.g, Carubv10001934m.g, Carubv10001940m.g, Carubv10007675m.g, Carubv10024274m.g, Carubv10007057m.g, Carubv10008842m.g, Carubv10021029m.g, Carubv10025327m.g, Carubv10014436m.g, Carubv10001929m.g, Carubv10022414m.g, Carubv10009038m.g, Carubv10021941m.g, Carubv10006315m.g, Carubv10026186m.g, Carubv10002023m.g, Carubv10007708m.g, Carubv10017425m.g, Carubv10018698m.g, Carubv10015832m.g, Carubv10014060m.g, Carubv10011119m.g,
Carubv10002467m.g, Carubv10005662m.g, Carubv10005874m.g, Carubv10025475m.g, Carubv10005299m.g, Carubv10027097m.g, Carubv10007795m.g, Carubv10013046m.g, Carubv10009385m.g, Carubv10006965m.g, Carubv10000128m.g, Carubv10005896m.g, Carubv10006202m.g, Carubv10020149m.g, Carubv10015083m.g, Carubv10024940m.g, Carubv10003731m.g, Carubv10013098m.g, Carubv10020526m.g, Carubv10017662m.g, Carubv10024797m.g, Carubv10001680m.g, Carubv10018995m.g, Carubv10003054m.g, Carubv10001246m.g,
Carubv10001862m.g, Carubv10009357m.g, Carubv10023884m.g, Carubv10003654m.g, Carubv10021520m.g, Carubv10016372m.g, Carubv10017549m.g, Carubv10015873m.g, Carubv10017414m.g, Carubv10005490m.g, Carubv10007636m.g, Carubv10020913m.g, Carubv10017513m.g, Carubv10008683m.g, Carubv10028040m.g, Carubv10005575m.g, Carubv10014274m.g, Carubv10000934m.g, Carubv10014325m.g, Carubv10015814m.g, Carubv10005161m.g, Carubv10006157m.g, Carubv10020723m.g, Carubv10018516m.g, Carubv10015969m.g,
Carubv10015955m.g, Carubv10026953m.g, Carubv10012543m.g, Carubv10017960m.g, Carubv10023771m.g, Carubv10026329m.g, Carubv10002141m.g, Carubv10021892m.g, Carubv10000704m.g, Carubv10014257m.g, Carubv10020967m.g, Carubv10001966m.g, Carubv10014973m.g, Carubv10003220m.g, Carubv10007164m.g, Carubv10018011m.g, Carubv10002381m.g, Carubv10022958m.g, Carubv10014167m.g, Carubv10013500m.g, Carubv10027246m.g, Carubv10020403m.g, Carubv10023802m.g, Carubv10020136m.g, Carubv10016597m.g,
Carubv10003503m.g, Carubv10003767m.g, Carubv10027192m.g, Carubv10022955m.g, Carubv10027848m.g, Carubv10002235m.g, Carubv10025923m.g, Carubv10010868m.g, Carubv10011676m.g, Carubv10008818m.g, Carubv10009594m.g, Carubv10021072m.g, Carubv10014406m.g, Carubv10006136m.g, Carubv10021431m.g, Carubv10015438m.g, Carubv10017641m.g, Carubv10016683m.g, Carubv10000047m.g, Carubv10025486m.g, Carubv10014577m.g, Carubv10014954m.g, Carubv10001591m.g, Carubv10001090m.g, Carubv10009334m.g,
Carubv10027755m.g, Carubv10004962m.g, Carubv10028053m.g, Carubv10005062m.g, Carubv10013079m.g, Carubv10001534m.g, Carubv10008329m.g, Carubv10019864m.g, Carubv10005760m.g, Carubv10000460m.g, Carubv10013473m.g, Carubv10004092m.g, Carubv10012015m.g, Carubv10022865m.g, Carubv10019470m.g, Carubv10007365m.g, Carubv10023173m.g, Carubv10023095m.g, Carubv10015501m.g, Carubv10023506m.g, Carubv10007588m.g, Carubv10003486m.g, Carubv10020730m.g, Carubv10022929m.g, Carubv10017931m.g,
Carubv10018131m.g, Carubv10000277m.g, Carubv10012821m.g, Carubv10001009m.g, Carubv10009434m.g, Carubv10001049m.g, Carubv10014418m.g, Carubv10009378m.g, Carubv10018877m.g, Carubv10016088m.g, Carubv10022327m.g, Carubv10005656m.g, Carubv10017034m.g, Carubv10024903m.g, Carubv10009663m.g, Carubv10018659m.g, Carubv10012988m.g, Carubv10003277m.g, Carubv10016642m.g, Carubv10023243m.g, Carubv10021787m.g, Carubv10013359m.g, Carubv10023673m.g, Carubv10016999m.g, Carubv10025642m.g,
Carubv10003963m.g, Carubv10017474m.g, Carubv10021918m.g, Carubv10016706m.g, Carubv10022423m.g, Carubv10008487m.g, Carubv10025634m.g, Carubv10011054m.g, Carubv10008976m.g, Carubv10028702m.g, Carubv10020554m.g, Carubv10017987m.g, Carubv10013070m.g, Carubv10007322m.g, Carubv10013806m.g, Carubv10008037m.g, Carubv10017191m.g, Carubv10004875m.g, Carubv10015206m.g, Carubv10015145m.g, Carubv10000200m.g, Carubv10002957m.g, Carubv10006191m.g, Carubv10013095m.g, Carubv10004845m.g,
Carubv10009361m.g, Carubv10028086m.g, Carubv10001598m.g, Carubv10004104m.g, Carubv10026825m.g, Carubv10008861m.g, Carubv10016514m.g, Carubv10018712m.g, Carubv10024167m.g, Carubv10025265m.g, Carubv10021088m.g, Carubv10015271m.g, Carubv10013284m.g, Carubv10027885m.g, Carubv10009881m.g, Carubv10017626m.g, Carubv10020503m.g, Carubv10015273m.g, Carubv10009471m.g, Carubv10015897m.g, Carubv10018030m.g, Carubv10017966m.g, Carubv10004759m.g, Carubv10022825m.g, Carubv10023102m.g,
Carubv10027011m.g, Carubv10018099m.g, Carubv10020007m.g, Carubv10019933m.g, Carubv10002994m.g, Carubv10002110m.g, Carubv10020235m.g, Carubv10008147m.g, Carubv10014326m.g, Carubv10004931m.g, Carubv10025161m.g, Carubv10005338m.g, Carubv10002776m.g, Carubv10023047m.g, Carubv10003391m.g, Carubv10025466m.g, Carubv10001231m.g, Carubv10018431m.g, Carubv10003765m.g, Carubv10018473m.g, Carubv10020611m.g, Carubv10028455m.g, Carubv10015276m.g, Carubv10018185m.g, Carubv10011139m.g,
Carubv10011209m.g, Carubv10003939m.g, Carubv10019014m.g, Carubv10001241m.g, Carubv10013551m.g, Carubv10018895m.g, Carubv10020083m.g, Carubv10015319m.g, Carubv10024897m.g, Carubv10009451m.g, Carubv10027345m.g, Carubv10024161m.g, Carubv10008104m.g, Carubv10019122m.g, Carubv10016183m.g, Carubv10018596m.g, Carubv10002671m.g, Carubv10025184m.g, Carubv10026853m.g, Carubv10018049m.g, Carubv10002285m.g, Carubv10010242m.g, Carubv10010945m.g, Carubv10020268m.g, Carubv10024952m.g,
Carubv10023257m.g, Carubv10020760m.g, Carubv10018109m.g, Carubv10016796m.g, Carubv10005481m.g, Carubv10025047m.g, Carubv10016414m.g, Carubv10026904m.g, Carubv10019119m.g, Carubv10021483m.g, Carubv10021940m.g, Carubv10021695m.g, Carubv10025755m.g, Carubv10016395m.g, Carubv10023160m.g, Carubv10011963m.g, Carubv10013352m.g, Carubv10024104m.g, Carubv10028471m.g, Carubv10000312m.g, Carubv10004548m.g, Carubv10027938m.g, Carubv10019443m.g, Carubv10005442m.g, Carubv10013635m.g,
Carubv10010073m.g, Carubv10015146m.g, Carubv10003434m.g, Carubv10026624m.g, Carubv10020865m.g, Carubv10027657m.g, Carubv10021687m.g, Carubv10022522m.g, Carubv10006408m.g, Carubv10011439m.g, Carubv10028224m.g, Carubv10022246m.g, Carubv10014205m.g, Carubv10005479m.g, Carubv10016658m.g, Carubv10008779m.g, Carubv10002813m.g, Carubv10018984m.g, Carubv10023207m.g, Carubv10026113m.g, Carubv10013754m.g, Carubv10018900m.g, Carubv10011821m.g, Carubv10007939m.g, Carubv10016380m.g,
Carubv10024450m.g, Carubv10005561m.g, Carubv10017267m.g, Carubv10019144m.g, Carubv10021173m.g, Carubv10024125m.g, Carubv10005497m.g, Carubv10015214m.g, Carubv10001196m.g, Carubv10005697m.g, Carubv10023403m.g, Carubv10023995m.g, Carubv10014556m.g, Carubv10012172m.g, Carubv10012312m.g, Carubv10017083m.g, Carubv10023664m.g, Carubv10005278m.g
